MapMan bin: Secondary metabolism > terpenoids > carotenoid biosynthesis > apocarotenoids > zaxinone synthase (ZAS)
Species: Marchantia polymorpha
Database: MapMan bin assignment (PLAZA 5.0)
Identifier: 9.1.6.3.3
Parent bin: Secondary metabolism > terpenoids > carotenoid biosynthesis > apocarotenoids

Genes assigned to this bin (4):
Mapoly0012s0197, Mapoly0012s0198, Mapoly0056s0019, Mapoly0066s0017
